Purine nucleoside salvage in Mycolicibacterium grossiae

Class: Purine metabolism. Proteins placed by automatic annotation (unreviewed entries).

Member: purine-nucleoside phosphorylase (EC 2.4.2.1). Genes: BEL07_05130 (A0A1E8Q8F6)
  a purine 2'-deoxy-D-ribonucleoside + phosphate = a purine nucleobase + 2-deoxy-alpha-D-ribose 1-phosphate [RHEA:36431]
